One subsystem of EMBL GEMs Piscibacillus halophilus DSM 21633, a genome-scale metabolic model of Piscibacillus halophilus DSM 21633: 9 reactions and 12 genes.
The model file names no subsystems; reactions are grouped by the subsystem or pathway that their identifiers have in BiGG, VMH, KEGG or MetaCyc, so a group may be only a fragment of its pathway.

1. L-Lactate dehydrogenase (ubiquinone), EC 1.1.2.3
   L-Lactate + Ubiquinone-8 -> Pyruvate + Ubiquinol-8  (cytosol)
   Genes: WP_091773933.1

2. NADPH Quinone Reductase (Ubiquinone-8)
   H+ + NADPH + Ubiquinone-8 -> NADP+ + Ubiquinol-8  (cytosol)
   Genes: WP_091773798.1

3. NAD transhydrogenase, EC 1.6.1.3
   NAD+ + NADPH -> NADH + NADP+  (cytosol)
   Genes: WP_091773375.1

4. QRr
   H+ + NADPH + Ubiquinone -> NADP+ + Ubiquinol  (cytosol)
   Genes: WP_091773483.1

5. Thioredoxin reductase (NADPH), EC 1.8.1.9
   H+ + NADPH + Oxidized thioredoxin -> NADP+ + Reduced thioredoxin  (cytosol)
   Genes: WP_018705598.1 or WP_091772185.1 or WP_091772849.1 or WP_091773181.1 or WP_091774194.1 or WP_091774635.1 or WP_091775721.1

6. NADH dehydrogenase (menaquinone-8 & 0 protons)
   H+ + Menaquinone 8 + NADH -> Menaquinol 8 + NAD+  (cytosol)
   Genes: WP_091772591.1

7. Nitrate reductase (Menaquinol-8)
   2 H+ [cytosol] + Menaquinol 8 [cytosol] + Nitrate [cytosol] -> H2O [cytosol] + Menaquinone 8 [cytosol] + Nitrite [cytosol] + 2 H+ [extracellular space]

8. NADPH Quinone Reductase (Menaquinone-8)
   H+ + Menaquinone 8 + NADPH -> Menaquinol 8 + NADP+  (cytosol)
   Genes: WP_091772591.1

9. Nitrate reductase (Menaquinol-8) (periplasm)
   2 H+ [cytosol] + Menaquinol 8 [cytosol] + Nitrate [cytosol] -> H2O [cytosol] + Menaquinone 8 [cytosol] + Nitrite [cytosol] + 2 H+ [periplasm]

Genes: WP_091773933.1, WP_091772591.1, WP_091773798.1, WP_091773375.1, WP_091773483.1, WP_018705598.1, WP_091772185.1, WP_091772849.1, WP_091773181.1, WP_091774194.1, WP_091774635.1, WP_091775721.1

Subsystem: Oxidative Phosphorylation